Organism: Rhodohalobacter mucosus. Proteins placed by automatic annotation (unreviewed entries).

Sub-pathway: L-glutamate from L-proline
Step 1 of 2: proline dehydrogenase (EC 1.5.5.2). Genes: DDZ15_01265 (A0A316TY35)
  L-proline + a quinone = (S)-1-pyrroline-5-carboxylate + a quinol + H(+) [RHEA:23784]
Step 2 of 2: L-glutamate gamma-semialdehyde dehydrogenase (EC 1.2.1.88). Genes: pruA (DDZ15_16170, A0A316TN64)
  L-glutamate 5-semialdehyde + NAD(+) + H2O = L-glutamate + NADH + 2 H(+) [RHEA:30235]

Pathway: L-proline degradation into L-glutamate (amino-acid degradation) in Rhodohalobacter mucosus.
